Organism: Apteryx owenii. Proteins placed by automatic annotation (unreviewed entries).

Sub-pathway: AMP from IMP
Step 1 of 2: adenylosuccinate synthase (EC 6.3.4.4). Genes: ENSAOWG00000008437.1 (A0A8B9PJA2), ENSAOWG00000008266.1 (A0A8B9PMW0), ADSS (A0A8B9QJK3)
  IMP + L-aspartate + GTP = N(6)-(1,2-dicarboxyethyl)-AMP + GDP + phosphate + 2 H(+) [RHEA:15753]
Step 2 of 2: adenylosuccinate lyase (EC 4.3.2.2). Genes: ENSAOWG00000011579.1 (A0A8B9SAP1)
  (2S)-2-[5-amino-1-(5-phospho-beta-D-ribosyl)imidazole-4-carboxamido]succinate = 5-amino-1-(5-phospho-beta-D-ribosyl)imidazole-4-carboxamide + fumarate [RHEA:23920]
  N(6)-(1,2-dicarboxyethyl)-AMP = fumarate + AMP [RHEA:16853]

Pathway: AMP biosynthesis via de novo pathway (purine metabolism) in Apteryx owenii.
